GDP-L-fucose biosynthesis via de novo pathway in Tripterygium wilfordii

Class: Nucleotide-sugar biosynthesis. Proteins placed by automatic annotation (unreviewed entries).

Sub-pathway: GDP-L-fucose from GDP-alpha-D-mannose
Step 2 of 2: GDP-L-fucose synthase (EC 1.1.1.271). Genes: HS088_TW04G01450 (A0A7J7DT44)
  GDP-beta-L-fucose + NADP(+) = GDP-4-dehydro-alpha-D-rhamnose + NADPH + H(+) [RHEA:18885]
